# AA53G00675 targets

Organism: Aethionema arabicum
Source: PlantRegMap
Method: promoter motif matches that lie in conserved elements or pass the FunTFBS conservation filter

Targets with a functional binding site (FunTFBS) (438):
AA31G00207, AA87G00056, AA61G00437, AA53G01074, AA3G00207, AA131G00054, AA58G00004, AA500G00001, AA12G00213, AA18G00092, AA53G01052, AA21G00471, AA6G00066, AA25G00015, AA18G00050, AA37G00181, AA30G00128, AA6G00329, AA53G00439, AA39G00259, AA10G00301, AA99G00007, AA3G00117, AA102G00187, AA27G00186,
AA3G00017, AA31G00449, AA30G00303, AA18G00032, AA90G00058, AA3G00250, AA228G00002, AA39G00157, AA1G00142, AA33G00291, AA29G00119, AA44G00485, AA61G00325, AA57G00426, AA10G00089, AA61G00531, AA26G00659, AA43G00087, AA36G00053, AA41G00030, AA797G00002, AA39G00209, AA12G00007, AA19G00291, AA6G00295,
AA18G00067, AA26G00486, AA9G00125, AA48G00033, AA119G00025, AA21G00536, AA23G00063, AA26G00046, AA87G00088, AA57G00116, AA44G00151, AA10G00114, AA21G00497, AA53G00601, AA9G00126, AA102G00314, AA20G00050, AA93G00176, AA39G00700, AA37G00171, AA6G00277, AA31G00754, AA32G00953, AA37G00190, AA18G00036,
AA5G00032, AA30G00333, AA65G00041, AA57G00498, AA21G00125, AA56G00031, AA40G00589, AA29G00210, AA218G00005, AA26G00503, AA8G00211, AA1G00056, AA10G00099, AA40G00665, AA10G00120, AA31G00863, AA105G00006, AA53G00329, AA25G00143, AA30G00264, AA29G00245, AA113G00005, AA8G00239, AA40G00215, AA178G00001,
AA32G01145, AA17G00047, AA44G00600, AA79G00014, AA43G00088, AA44G00517, AA53G00882, AA29G00275, AA123G00161, AA10G00098, AA1034G00001, AA134G00008, AA44G00499, AA19G00239, AA21G00274, AA39G00335, AA21G00283, AA53G00261, AA29G00004, AA53G00697, AA19G00367, AA3G00167, AA5G00220, AA40G00086, AA32G00673,
AA2G00099, AA61G00112, AA32G01139, AA8G00343, AA57G00254, AA60G00054, AA57G00047, AA65G00309, AA131G00034, AA19G00471, AA39G00718, AA3165G00003, AA342G00006, AA53G01391, AA30G00112, AA44G00194, AA12G00072, AA32G01173, AA9G00177, AA29G00194, AA341G00006, AA19G00343, AA57G00259, AA7G00065, AA102G00313,
AA53G01329, AA44G00248, AA23G00054, AA32G00336, AA228G00009, AA53G00269, AA30G00227, AA32G00850, AA131G00056, AA8G00046, AA57G00038, AA26G00384, AA341G00007, AA44G00152, AA102G00155, AA54G00072, AA31G00683, AA29G00153, AA39G00324, AA81G00025, AA20G00105, AA19G00273, AA118G00061, AA57G00048, AA39G00192,
AA54G00045, AA32G00546, AA32G00027, AA30G00187, AA26G00106, AA53G00360, AA30G00195, AA50G00051, AA77G00033, AA42G00030, AA31G00092, AA4G00285, AA15G00176, AA19G00457, AA4G00174, AA30G00073, AA78G00011, AA44G00148, AA26G00199, AA31G00456, AA26G00333, AA4G00106, AA26G00311, AA93G00085, AA53G00942,
AA21G00280, AA44G00533, AA53G00446, AA57G00462, AA26G00713, AA25G00136, AA7G00145, AA27G00206, AA40G00664, AA26G00776, AA14G00103, AA30G00082, AA32G00969, AA1G00029, AA78G00040, AA2G00152, AA120G00005, AA3G00106, AA10G00007, AA65G00081, AA94G00010, AA53G01270, AA27G00200, AA8G00331, AA54G00187,
AA34G00039, AA102G00312, AA40G00455, AA87G00390, AA743G00001, AA65G00094, AA26G00647, AA32G00409, AA25G00104, AA26G00477, AA65G00057, AA40G00036, AA11G00029, AA26G00695, AA69G00044, AA10G00212, AA33G00243, AA29G00226, AA33G00135, AA40G00498, AA21G00080, AA12G00160, AA44G00732, AA63G00030, AA56G00072,
AA26G00240, AA44G00679, AA4G00244, AA29G00253, AA8G00143, AA39G00298, AA33G00214, AA53G00607, AA61G00232, AA8G00184, AA9G00075, AA4G00017, AA32G00026, AA4G00200, AA134G00031, AA87G00136, AA44G00264, AA105G00005, AA96G00069, AA60G00106, AA8G00120, AA7G00079, AA60G00100, AA31G00678, AA12G00128,
AA68G00038, AA53G01024, AA19G00429, AA79G00011, AA149G00001, AA19G00333, AA61G00530, AA54G00239, AA69G00013, AA309G00006, AA25G00062, AA32G00277, AA39G00258, AA33G00287, AA61G00175, AA53G00862, AA8G00287, AA42G00007, AA3G00040, AA32G01037, AA87G00167, AA3G00225, AA56G00066, AA30G00218, AA30G00226,
AA289G00001, AA31G00646, AA26G00813, AA36G00035, AA54G00092, AA7G00070, AA44G00309, AA31G00658, AA31G00838, AA123G00008, AA32G00413, AA8G00312, AA25G00027, AA33G00134, AA31G00400, AA52G00027, AA150G00001, AA19G00054, AA40G00451, AA2G00054, AA26G00352, AA32G00146, AA40G00094, AA10G00100, AA53G00738,
AA26G00405, AA45G00038, AA154G00004, AA29G00125, AA60G00127, AA19G00327, AA61G00171, AA52G00030, AA26G00026, AA26G00379, AA8G00018, AA57G00006, AA18G00214, AA40G00199, AA26G00113, AA61G00447, AA123G00125, AA26G00602, AA37G00095, AA32G00887, AA4G00210, AA15G00048, AA38G00029, AA6G00226, AA26G00334,
AA103G00008, AA15G00137, AA12G00222, AA54G00087, AA85G00018, AA4G00211, AA53G00889, AA817G00001, AA26G00365, AA44G00356, AA57G00441, AA72G00028, AA2G00175, AA279G00002, AA32G00857, AA40G00242, AA53G00547, AA53G00743, AA10G00234, AA233G00002, AA61G00189, AA8G00121, AA39G00222, AA32G00209, AA65G00290,
AA93G00140, AA30G00295, AA31G00698, AA26G00528, AA4G00161, AA54G00238, AA4G00191, AA54G00186, AA44G00641, AA32G00488, AA8G00054, AA30G00265, AA2G00111, AA53G00737, AA8G00255, AA36G00007, AA11G00099, AA99G00006, AA32G00714, AA61G00563, AA32G01144, AA11G00020, AA40G00085, AA14G00070, AA586G00004,
AA44G00451, AA32G00677, AA31G00093, AA91G00011, AA87G00139, AA32G00595, AA27G00062, AA13G00054, AA63G00057, AA44G00045, AA32G00441, AA212G00001, AA31G00418, AA44G00728, AA21G00401, AA52G00061, AA7G00062, AA14G00088, AA19G00185, AA21G00049, AA1G00124, AA30G00129, AA10G00480, AA10G00322, AA13G00081,
AA61G00465, AA19G00433, AA32G00661, AA57G00196, AA33G00074, AA26G00042, AA61G00195, AA30G00064, AA105G00029, AA31G00719, AA1G00090, AA54G00352, AA10G00429

Targets with a motif in a conserved element (1946):
AA100G00006, AA101G00007, AA102G00002, AA102G00004, AA102G00008, AA102G00028, AA102G00039, AA102G00053, AA102G00074, AA102G00086, AA102G00107, AA102G00141, AA102G00150, AA102G00164, AA102G00168, AA102G00173, AA102G00177, AA102G00188, AA102G00196, AA102G00233, AA102G00239, AA102G00247, AA102G00265, AA102G00292, AA102G00344,
AA1036G00001, AA1036G00004, AA103G00009, AA104G00008, AA105G00001, AA105G00004, AA105G00009, AA105G00019, AA1063G00001, AA106G00013, AA106G00014, AA108G00006, AA109G00024, AA10G00011, AA10G00013, AA10G00015, AA10G00016, AA10G00017, AA10G00026, AA10G00049, AA10G00062, AA10G00074, AA10G00075, AA10G00076, AA10G00092,
AA10G00108, AA10G00115, AA10G00134, AA10G00135, AA10G00136, AA10G00149, AA10G00154, AA10G00161, AA10G00176, AA10G00179, AA10G00208, AA10G00230, AA10G00253, AA10G00261, AA10G00298, AA10G00320, AA10G00329, AA10G00330, AA10G00335, AA10G00340, AA10G00356, AA10G00373, AA10G00376, AA10G00391, AA10G00392,
AA10G00393, AA10G00395, AA10G00432, AA10G00470, AA10G00474, AA10G00483, AA10G00485, AA10G00487, AA110G00011, AA112G00002, AA112G00009, AA112G00018, AA115G00003, AA116G00001, AA116G00006, AA118G00016, AA118G00017, AA118G00027, AA118G00036, AA118G00044, AA118G00063, AA118G00073, AA118G00074, AA119G00002, AA11G00016,
AA11G00018, AA11G00033, AA11G00036, AA11G00044, AA11G00049, AA11G00053, AA11G00054, AA11G00077, AA11G00087, AA11G00101, AA11G00111, AA11G00143, AA120G00002, AA120G00006, AA121G00002, AA123G00001, AA123G00062, AA123G00064, AA123G00065, AA123G00097, AA123G00098, AA123G00100, AA123G00117, AA123G00139, AA123G00155,
AA123G00173, AA124G00011, AA127G00008, AA127G00012, AA129G00012, AA12G00022, AA12G00028, AA12G00030, AA12G00032, AA12G00033, AA12G00035, AA12G00036, AA12G00042, AA12G00050, AA12G00053, AA12G00065, AA12G00075, AA12G00099, AA12G00102, AA12G00103, AA12G00127, AA12G00130, AA12G00169, AA12G00172, AA12G00177,
AA12G00179, AA12G00184, AA12G00186, AA12G00191, AA12G00205, AA131G00014, AA131G00020, AA131G00051, AA131G00062, AA1332G00002, AA134G00003, AA134G00018, AA1359G00001, AA1399G00001, AA139G00004, AA139G00006, AA139G00014, AA13G00016, AA13G00018, AA13G00019, AA13G00043, AA13G00046, AA13G00051, AA13G00052, AA13G00068,
AA13G00076, AA13G00091, AA13G00101, AA13G00115, AA13G00117, AA13G00130, AA142G00002, AA144G00005, AA145G00005, AA147G00002, AA149G00004, AA14G00029, AA14G00068, AA14G00072, AA152G00002, AA154G00007, AA154G00008, AA156G00003, AA1576G00001, AA159G00002, AA159G00003, AA15G00002, AA15G00019, AA15G00030, AA15G00031,
AA15G00049, AA15G00060, AA15G00064, AA15G00069, AA15G00097, AA15G00098, AA15G00107, AA15G00130, AA15G00145, AA15G00175, AA15G00181, AA15G00185, AA15G00200, AA15G00268, AA15G00293, AA15G00303, AA15G00323, AA165G00003, AA166G00013, AA168G00002, AA16G00004, AA16G00006, AA16G00007, AA16G00033, AA16G00042,
AA16G00043, AA16G00044, AA16G00059, AA16G00060, AA16G00080, AA16G00081, AA16G00103, AA16G00113, AA17G00023, AA17G00029, AA17G00030, AA17G00045, AA17G00065, AA17G00080, AA17G00081, AA17G00094, AA17G00101, AA17G00110, AA17G00115, AA17G00119, AA17G00123, AA17G00126, AA17G00127, AA184G00002, AA185G00004,
AA186G00001, AA186G00003, AA188G00004, AA189G00002, AA18G00005, AA18G00047, AA18G00055, AA18G00077, AA18G00078, AA18G00079, AA18G00086, AA18G00087, AA18G00088, AA18G00094, AA18G00099, AA18G00101, AA18G00102, AA18G00104, AA18G00110, AA18G00117, AA18G00140, AA18G00151, AA18G00153, AA18G00156, AA18G00176,
AA18G00182, AA18G00183, AA18G00188, AA18G00189, AA18G00237, AA18G00241, AA18G00242, AA191G00002, AA193G00003, AA196G00001, AA198G00010, AA198G00011, AA198G00015, AA19G00004, AA19G00046, AA19G00049, AA19G00053, AA19G00056, AA19G00100, AA19G00130, AA19G00138, AA19G00145, AA19G00148, AA19G00157, AA19G00162,
AA19G00171, AA19G00172, AA19G00186, AA19G00187, AA19G00192, AA19G00194, AA19G00207, AA19G00212, AA19G00218, AA19G00219, AA19G00228, AA19G00232, AA19G00237, AA19G00249, AA19G00258, AA19G00281, AA19G00282, AA19G00301, AA19G00302, AA19G00304, AA19G00323, AA19G00352, AA19G00354, AA19G00371, AA19G00406,
AA19G00439, AA19G00444, AA19G00467, AA19G00480, AA1G00003, AA1G00020, AA1G00035, AA1G00036, AA1G00044, AA1G00048, AA1G00058, AA1G00067, AA1G00069, AA1G00085, AA1G00086, AA1G00088, AA1G00098, AA1G00132, AA1G00143, AA1G00144, AA1G00153, AA1G00154, AA1G00155, AA1G00159, AA1G00160,
AA207G00008, AA20G00034, AA20G00046, AA20G00056, AA20G00057, AA20G00085, AA20G00090, AA20G00099, AA20G00101, AA210G00001, AA216G00002, AA217G00001, AA218G00009, AA21G00014, AA21G00026, AA21G00028, AA21G00029, AA21G00040, AA21G00048, AA21G00050, AA21G00052, AA21G00067, AA21G00070, AA21G00108, AA21G00135,
AA21G00141, AA21G00154, AA21G00158, AA21G00160, AA21G00163, AA21G00172, AA21G00205, AA21G00225, AA21G00230, AA21G00251, AA21G00258, AA21G00262, AA21G00279, AA21G00285, AA21G00286, AA21G00290, AA21G00294, AA21G00298, AA21G00300, AA21G00335, AA21G00351, AA21G00357, AA21G00362, AA21G00367, AA21G00390,
AA21G00409, AA21G00410, AA21G00421, AA21G00427, AA21G00473, AA21G00478, AA21G00541, AA21G00544, AA21G00545, AA224G00002, AA224G00004, AA226G00005, AA228G00004, AA228G00011, AA228G00019, AA22G00039, AA22G00052, AA22G00081, AA22G00084, AA22G00094, AA22G00095, AA22G00101, AA22G00103, AA231G00012, AA236G00004,
AA236G00005, AA23G00087, AA23G00091, AA23G00094, AA244G00008, AA245G00006, AA249G00001, AA24G00031, AA24G00032, AA252G00004, AA255G00002, AA25G00013, AA25G00035, AA25G00058, AA25G00060, AA25G00061, AA25G00089, AA25G00091, AA25G00100, AA25G00101, AA25G00109, AA25G00129, AA25G00165, AA25G00167, AA260G00006,
AA263G00001, AA263G00006, AA26G00028, AA26G00049, AA26G00050, AA26G00052, AA26G00066, AA26G00067, AA26G00095, AA26G00097, AA26G00100, AA26G00101, AA26G00105, AA26G00109, AA26G00117, AA26G00123, AA26G00125, AA26G00143, AA26G00162, AA26G00165, AA26G00186, AA26G00201, AA26G00208, AA26G00209, AA26G00212,
AA26G00213, AA26G00214, AA26G00221, AA26G00226, AA26G00228, AA26G00230, AA26G00233, AA26G00235, AA26G00236, AA26G00237, AA26G00242, AA26G00247, AA26G00259, AA26G00266, AA26G00272, AA26G00275, AA26G00293, AA26G00298, AA26G00307, AA26G00312, AA26G00323, AA26G00332, AA26G00335, AA26G00351, AA26G00357,
AA26G00362, AA26G00363, AA26G00367, AA26G00372, AA26G00373, AA26G00381, AA26G00393, AA26G00430, AA26G00432, AA26G00434, AA26G00435, AA26G00437, AA26G00441, AA26G00450, AA26G00451, AA26G00453, AA26G00458, AA26G00459, AA26G00467, AA26G00472, AA26G00474, AA26G00478, AA26G00511, AA26G00517, AA26G00518,
AA26G00525, AA26G00537, AA26G00582, AA26G00586, AA26G00592, AA26G00595, AA26G00596, AA26G00597, AA26G00613, AA26G00652, AA26G00664, AA26G00665, AA26G00671, AA26G00673, AA26G00675, AA26G00683, AA26G00697, AA26G00715, AA26G00723, AA26G00744, AA26G00746, AA26G00747, AA26G00749, AA26G00768, AA26G00769,
AA26G00783, AA26G00802, AA26G00809, AA26G00812, AA275G00003, AA276G00001, AA279G00004, AA27G00006, AA27G00008, AA27G00015, AA27G00020, AA27G00027, AA27G00051, AA27G00066, AA27G00069, AA27G00070, AA27G00071, AA27G00074, AA27G00075, AA27G00078, AA27G00079, AA27G00176, AA27G00192, AA27G00194, AA27G00208,
AA27G00214, AA27G00215, AA289G00002, AA289G00006, AA29G00031, AA29G00057, AA29G00066, AA29G00067, AA29G00068, AA29G00077, AA29G00082, AA29G00117, AA29G00118, AA29G00138, AA29G00139, AA29G00142, AA29G00152, AA29G00161, AA29G00171, AA29G00179, AA29G00183, AA29G00185, AA29G00188, AA29G00195, AA29G00208,
AA29G00223, AA29G00228, AA29G00243, AA29G00250, AA29G00256, AA29G00257, AA29G00260, AA29G00268, AA29G00273, AA29G00279, AA29G00293, AA29G00298, AA29G00307, AA29G00321, AA2G00004, AA2G00008, AA2G00041, AA2G00066, AA2G00088, AA2G00092, AA2G00120, AA2G00141, AA2G00148, AA2G00149, AA2G00150,
AA2G00156, AA2G00158, AA2G00163, AA2G00166, AA2G00178, AA2G00179, AA2G00183, AA2G00184, AA303G00003, AA303G00005, AA303G00007, AA306G00003, AA308G00001, AA30G00021, AA30G00063, AA30G00065, AA30G00067, AA30G00070, AA30G00096, AA30G00101, AA30G00106, AA30G00111, AA30G00127, AA30G00142, AA30G00144,
AA30G00149, AA30G00152, AA30G00184, AA30G00197, AA30G00215, AA30G00231, AA30G00232, AA30G00240, AA30G00273, AA30G00274, AA30G00276, AA30G00292, AA30G00302, AA30G00322, AA30G00330, AA30G00339, AA30G00366, AA310G00004, AA313G00001, AA31G00019, AA31G00022, AA31G00035, AA31G00053, AA31G00073, AA31G00080,
AA31G00102, AA31G00110, AA31G00112, AA31G00113, AA31G00125, AA31G00127, AA31G00146, AA31G00154, AA31G00158, AA31G00161, AA31G00164, AA31G00165, AA31G00167, AA31G00173, AA31G00177, AA31G00179, AA31G00190, AA31G00201, AA31G00209, AA31G00228, AA31G00231, AA31G00239, AA31G00248, AA31G00254, AA31G00271,
AA31G00272, AA31G00273, AA31G00281, AA31G00304, AA31G00306, AA31G00308, AA31G00309, AA31G00323, AA31G00324, AA31G00328, AA31G00340, AA31G00351, AA31G00357, AA31G00359, AA31G00370, AA31G00371, AA31G00380, AA31G00381, AA31G00394, AA31G00401, AA31G00404, AA31G00412, AA31G00419, AA31G00424, AA31G00431,
AA31G00435, AA31G00442, AA31G00447, AA31G00462, AA31G00463, AA31G00464, AA31G00478, AA31G00513, AA31G00545, AA31G00548, AA31G00550, AA31G00551, AA31G00620, AA31G00635, AA31G00643, AA31G00650, AA31G00653, AA31G00672, AA31G00686, AA31G00695, AA31G00708, AA31G00737, AA31G00739, AA31G00753, AA31G00770,
AA31G00772, AA31G00776, AA31G00780, AA31G00782, AA31G00790, AA31G00799, AA31G00802, AA31G00803, AA31G00805, AA31G00806, AA31G00811, AA31G00814, AA31G00832, AA31G00835, AA31G00844, AA31G00859, AA31G00866, AA31G00869, AA31G00890, AA320G00001, AA321G00001, AA321G00002, AA321G00003, AA324G00004, AA32G00001,
AA32G00009, AA32G00020, AA32G00022, AA32G00036, AA32G00078, AA32G00085, AA32G00092, AA32G00114, AA32G00117, AA32G00120, AA32G00122, AA32G00136, AA32G00171, AA32G00189, AA32G00203, AA32G00217, AA32G00218, AA32G00219, AA32G00221, AA32G00244, AA32G00261, AA32G00268, AA32G00282, AA32G00286, AA32G00293,
AA32G00294, AA32G00303, AA32G00304, AA32G00307, AA32G00314, AA32G00316, AA32G00319, AA32G00327, AA32G00342, AA32G00343, AA32G00344, AA32G00371, AA32G00405, AA32G00426, AA32G00438, AA32G00446, AA32G00457, AA32G00458, AA32G00459, AA32G00490, AA32G00509, AA32G00519, AA32G00543, AA32G00573, AA32G00585,
AA32G00587, AA32G00613, AA32G00614, AA32G00621, AA32G00653, AA32G00654, AA32G00655, AA32G00666, AA32G00683, AA32G00717, AA32G00719, AA32G00757, AA32G00802, AA32G00803, AA32G00805, AA32G00833, AA32G00837, AA32G00845, AA32G00851, AA32G00876, AA32G00877, AA32G00878, AA32G00886, AA32G00891, AA32G00897,
AA32G00907, AA32G00934, AA32G00943, AA32G00954, AA32G00958, AA32G00973, AA32G00989, AA32G01006, AA32G01023, AA32G01045, AA32G01046, AA32G01071, AA32G01073, AA32G01098, AA32G01099, AA32G01105, AA32G01106, AA32G01109, AA32G01129, AA32G01135, AA32G01180, AA32G01185, AA32G01196, AA32G01200, AA32G01203,
AA32G01204, AA32G01211, AA335G00002, AA336G00004, AA33G00030, AA33G00037, AA33G00060, AA33G00061, AA33G00081, AA33G00104, AA33G00153, AA33G00182, AA33G00184, AA33G00195, AA33G00220, AA33G00223, AA33G00242, AA33G00249, AA33G00257, AA33G00280, AA33G00283, AA33G00302, AA33G00322, AA33G00323, AA347G00002,
AA34G00013, AA35G00005, AA35G00072, AA361G00005, AA362G00007, AA363G00001, AA368G00003, AA36G00006, AA36G00010, AA36G00032, AA36G00050, AA36G00063, AA375G00005, AA37G00014, AA37G00015, AA37G00033, AA37G00040, AA37G00043, AA37G00044, AA37G00045, AA37G00050, AA37G00099, AA37G00128, AA37G00129, AA37G00145,
AA37G00157, AA37G00162, AA37G00183, AA38G00003, AA38G00006, AA38G00009, AA38G00012, AA38G00024, AA38G00026, AA38G00052, AA38G00064, AA38G00066, AA38G00080, AA38G00089, AA38G00099, AA38G00109, AA39G00006, AA39G00016, AA39G00022, AA39G00036, AA39G00039, AA39G00042, AA39G00044, AA39G00065, AA39G00070,
AA39G00071, AA39G00087, AA39G00132, AA39G00141, AA39G00144, AA39G00196, AA39G00198, AA39G00199, AA39G00206, AA39G00219, AA39G00233, AA39G00237, AA39G00244, AA39G00250, AA39G00255, AA39G00263, AA39G00271, AA39G00303, AA39G00308, AA39G00314, AA39G00318, AA39G00326, AA39G00328, AA39G00332, AA39G00348,
AA39G00354, AA39G00360, AA39G00369, AA39G00376, AA39G00377, AA39G00381, AA39G00384, AA39G00385, AA39G00403, AA39G00408, AA39G00423, AA39G00426, AA39G00460, AA39G00480, AA39G00519, AA39G00520, AA39G00523, AA39G00530, AA39G00535, AA39G00572, AA39G00578, AA39G00584, AA39G00607, AA39G00608, AA39G00622,
AA39G00641, AA39G00673, AA39G00677, AA39G00691, AA39G00699, AA39G00715, AA39G00782, AA39G00784, AA39G00793, AA39G00802, AA39G00816, AA3G00002, AA3G00006, AA3G00036, AA3G00048, AA3G00068, AA3G00074, AA3G00085, AA3G00091, AA3G00103, AA3G00142, AA3G00145, AA3G00149, AA3G00184, AA3G00222,
AA3G00232, AA3G00233, AA3G00234, AA3G00237, AA3G00238, AA3G00244, AA3G00322, AA3G00323, AA403G00008, AA40G00010, AA40G00014, AA40G00029, AA40G00031, AA40G00038, AA40G00044, AA40G00045, AA40G00083, AA40G00109, AA40G00129, AA40G00150, AA40G00190, AA40G00198, AA40G00202, AA40G00221, AA40G00230,
AA40G00233, AA40G00237, AA40G00239, AA40G00243, AA40G00247, AA40G00251, AA40G00254, AA40G00255, AA40G00256, AA40G00270, AA40G00279, AA40G00284, AA40G00285, AA40G00325, AA40G00335, AA40G00343, AA40G00349, AA40G00387, AA40G00389, AA40G00400, AA40G00412, AA40G00413, AA40G00414, AA40G00431, AA40G00432,
AA40G00449, AA40G00467, AA40G00528, AA40G00536, AA40G00550, AA40G00554, AA40G00557, AA40G00572, AA40G00580, AA40G00585, AA40G00602, AA40G00604, AA40G00608, AA40G00625, AA40G00633, AA40G00635, AA40G00647, AA40G00659, AA40G00662, AA40G00667, AA41G00049, AA41G00054, AA41G00057, AA41G00059, AA424G00005,
AA42G00001, AA42G00002, AA42G00011, AA42G00018, AA42G00022, AA42G00035, AA43G00005, AA43G00006, AA43G00019, AA43G00080, AA43G00086, AA43G00095, AA43G00102, AA43G00109, AA43G00111, AA43G00116, AA44G00008, AA44G00033, AA44G00049, AA44G00058, AA44G00059, AA44G00096, AA44G00097, AA44G00098, AA44G00099,
AA44G00100, AA44G00101, AA44G00102, AA44G00103, AA44G00104, AA44G00105, AA44G00106, AA44G00107, AA44G00108, AA44G00109, AA44G00110, AA44G00111, AA44G00136, AA44G00141, AA44G00159, AA44G00163, AA44G00180, AA44G00182, AA44G00221, AA44G00273, AA44G00292, AA44G00334, AA44G00337, AA44G00338, AA44G00341,
AA44G00349, AA44G00350, AA44G00355, AA44G00361, AA44G00373, AA44G00385, AA44G00422, AA44G00425, AA44G00427, AA44G00428, AA44G00429, AA44G00435, AA44G00439, AA44G00448, AA44G00462, AA44G00465, AA44G00466, AA44G00471, AA44G00479, AA44G00481, AA44G00487, AA44G00498, AA44G00502, AA44G00504, AA44G00510,
AA44G00520, AA44G00522, AA44G00524, AA44G00525, AA44G00526, AA44G00538, AA44G00539, AA44G00560, AA44G00572, AA44G00578, AA44G00589, AA44G00609, AA44G00617, AA44G00622, AA44G00649, AA44G00651, AA44G00652, AA44G00653, AA44G00655, AA44G00673, AA44G00678, AA44G00686, AA44G00695, AA44G00699, AA44G00701,
AA44G00721, AA44G00724, AA45G00004, AA45G00009, AA45G00020, AA45G00022, AA45G00036, AA462G00003, AA46G00006, AA46G00007, AA46G00013, AA46G00024, AA46G00055, AA46G00056, AA46G00061, AA46G00063, AA46G00067, AA46G00070, AA46G00112, AA46G00113, AA46G00124, AA46G00132, AA46G00142, AA46G00167, AA46G00168,
AA46G00170, AA46G00173, AA46G00175, AA46G00192, AA46G00193, AA46G00205, AA472G00001, AA47G00020, AA47G00034, AA48G00010, AA48G00013, AA48G00034, AA491G00008, AA499G00002, AA49G00013, AA49G00038, AA49G00041, AA49G00044, AA4G00008, AA4G00011, AA4G00026, AA4G00059, AA4G00069, AA4G00072, AA4G00081,
AA4G00083, AA4G00118, AA4G00128, AA4G00130, AA4G00136, AA4G00142, AA4G00154, AA4G00166, AA4G00169, AA4G00170, AA4G00172, AA4G00201, AA4G00204, AA4G00214, AA4G00218, AA4G00223, AA4G00224, AA4G00228, AA4G00260, AA4G00262, AA4G00271, AA4G00278, AA4G00280, AA4G00284, AA4G00288,
AA4G00290, AA4G00303, AA4G00320, AA4G00324, AA4G00332, AA4G00333, AA503G00001, AA50G00004, AA50G00012, AA50G00026, AA50G00039, AA50G00041, AA51G00035, AA52G00002, AA52G00006, AA52G00010, AA52G00011, AA52G00033, AA52G00054, AA53G00003, AA53G00029, AA53G00032, AA53G00049, AA53G00050, AA53G00100,
AA53G00101, AA53G00102, AA53G00103, AA53G00166, AA53G00167, AA53G00168, AA53G00169, AA53G00170, AA53G00171, AA53G00172, AA53G00173, AA53G00174, AA53G00175, AA53G00176, AA53G00177, AA53G00198, AA53G00201, AA53G00212, AA53G00217, AA53G00227, AA53G00234, AA53G00253, AA53G00264, AA53G00265, AA53G00281,
AA53G00286, AA53G00303, AA53G00308, AA53G00310, AA53G00330, AA53G00333, AA53G00356, AA53G00361, AA53G00383, AA53G00412, AA53G00435, AA53G00454, AA53G00456, AA53G00461, AA53G00500, AA53G00505, AA53G00530, AA53G00537, AA53G00555, AA53G00562, AA53G00583, AA53G00600, AA53G00602, AA53G00645, AA53G00648,
AA53G00649, AA53G00651, AA53G00661, AA53G00662, AA53G00672, AA53G00676, AA53G00677, AA53G00686, AA53G00687, AA53G00694, AA53G00706, AA53G00708, AA53G00722, AA53G00731, AA53G00753, AA53G00762, AA53G00801, AA53G00805, AA53G00811, AA53G00830, AA53G00851, AA53G00854, AA53G00866, AA53G00875, AA53G00879,
AA53G00886, AA53G00887, AA53G00895, AA53G00896, AA53G00897, AA53G00899, AA53G00924, AA53G00934, AA53G00937, AA53G01003, AA53G01012, AA53G01027, AA53G01036, AA53G01037, AA53G01039, AA53G01040, AA53G01041, AA53G01044, AA53G01050, AA53G01073, AA53G01087, AA53G01102, AA53G01107, AA53G01112, AA53G01120,
AA53G01124, AA53G01125, AA53G01127, AA53G01129, AA53G01143, AA53G01146, AA53G01169, AA53G01174, AA53G01175, AA53G01212, AA53G01214, AA53G01243, AA53G01251, AA53G01261, AA53G01279, AA53G01280, AA53G01281, AA53G01285, AA53G01286, AA53G01295, AA53G01297, AA53G01298, AA53G01308, AA53G01328, AA53G01333,
AA53G01335, AA53G01336, AA53G01353, AA53G01358, AA53G01398, AA53G01405, AA53G01416, AA53G01423, AA53G01425, AA53G01427, AA53G01428, AA53G01430, AA54G00032, AA54G00036, AA54G00048, AA54G00049, AA54G00050, AA54G00055, AA54G00057, AA54G00068, AA54G00076, AA54G00086, AA54G00088, AA54G00100, AA54G00101,
AA54G00119, AA54G00150, AA54G00161, AA54G00175, AA54G00179, AA54G00194, AA54G00195, AA54G00226, AA54G00232, AA54G00247, AA54G00256, AA54G00273, AA54G00305, AA54G00347, AA54G00353, AA54G00356, AA54G00371, AA54G00409, AA54G00419, AA54G00430, AA55G00010, AA55G00019, AA55G00029, AA55G00031, AA55G00043,
AA55G00060, AA55G00067, AA56G00014, AA56G00015, AA56G00022, AA56G00023, AA56G00027, AA56G00070, AA56G00090, AA56G00091, AA575G00002, AA577G00001, AA57G00004, AA57G00021, AA57G00025, AA57G00026, AA57G00027, AA57G00029, AA57G00030, AA57G00032, AA57G00040, AA57G00042, AA57G00051, AA57G00052, AA57G00067,
AA57G00081, AA57G00106, AA57G00135, AA57G00136, AA57G00139, AA57G00148, AA57G00150, AA57G00160, AA57G00162, AA57G00188, AA57G00190, AA57G00191, AA57G00205, AA57G00235, AA57G00243, AA57G00244, AA57G00247, AA57G00251, AA57G00291, AA57G00295, AA57G00318, AA57G00326, AA57G00339, AA57G00349, AA57G00352,
AA57G00379, AA57G00393, AA57G00406, AA57G00423, AA57G00427, AA57G00434, AA57G00440, AA57G00450, AA57G00451, AA57G00485, AA57G00491, AA57G00492, AA57G00499, AA58G00031, AA593G00002, AA5G00002, AA5G00008, AA5G00033, AA5G00040, AA5G00050, AA5G00054, AA5G00055, AA5G00057, AA5G00065, AA5G00079,
AA5G00091, AA5G00096, AA5G00103, AA5G00144, AA5G00148, AA5G00150, AA5G00153, AA5G00155, AA5G00159, AA5G00169, AA5G00178, AA5G00182, AA5G00192, AA5G00201, AA5G00204, AA5G00212, AA5G00216, AA5G00225, AA5G00231, AA5G00238, AA5G00239, AA5G00253, AA5G00256, AA60G00005, AA60G00033,
AA60G00061, AA60G00072, AA60G00084, AA60G00096, AA60G00099, AA60G00141, AA60G00149, AA60G00175, AA60G00178, AA60G00186, AA60G00193, AA60G00194, AA60G00195, AA60G00206, AA60G00223, AA60G00227, AA60G00238, AA60G00248, AA60G00259, AA60G00262, AA60G00276, AA60G00283, AA60G00287, AA61G00022, AA61G00028,
AA61G00062, AA61G00072, AA61G00075, AA61G00079, AA61G00080, AA61G00084, AA61G00087, AA61G00103, AA61G00105, AA61G00113, AA61G00116, AA61G00119, AA61G00121, AA61G00125, AA61G00130, AA61G00140, AA61G00151, AA61G00158, AA61G00182, AA61G00203, AA61G00208, AA61G00213, AA61G00225, AA61G00227, AA61G00230,
AA61G00241, AA61G00245, AA61G00273, AA61G00292, AA61G00300, AA61G00307, AA61G00315, AA61G00346, AA61G00366, AA61G00387, AA61G00389, AA61G00390, AA61G00399, AA61G00401, AA61G00431, AA61G00451, AA61G00454, AA61G00470, AA61G00474, AA61G00489, AA61G00491, AA61G00501, AA61G00504, AA61G00507, AA61G00514,
AA61G00527, AA61G00532, AA61G00545, AA61G00549, AA61G00559, AA61G00580, AA61G00587, AA61G00596, AA61G00599, AA61G00641, AA61G00643, AA61G00645, AA61G00648, AA61G00649, AA61G00659, AA61G00663, AA61G00683, AA61G00689, AA61G00690, AA62G00010, AA62G00017, AA62G00021, AA62G00056, AA62G00066, AA63G00001,
AA63G00003, AA63G00015, AA63G00016, AA641G00001, AA643G00001, AA649G00001, AA649G00004, AA65G00039, AA65G00044, AA65G00047, AA65G00048, AA65G00056, AA65G00064, AA65G00070, AA65G00082, AA65G00111, AA65G00112, AA65G00124, AA65G00140, AA65G00141, AA65G00152, AA65G00156, AA65G00192, AA65G00193, AA65G00204,
AA65G00209, AA65G00257, AA65G00274, AA65G00285, AA65G00295, AA65G00308, AA65G00314, AA65G00315, AA65G00318, AA65G00330, AA65G00331, AA65G00342, AA65G00347, AA65G00349, AA65G00363, AA66G00011, AA66G00015, AA67G00015, AA67G00017, AA67G00035, AA685G00002, AA68G00042, AA69G00049, AA69G00051, AA6G00014,
AA6G00023, AA6G00033, AA6G00034, AA6G00041, AA6G00048, AA6G00053, AA6G00061, AA6G00063, AA6G00092, AA6G00110, AA6G00127, AA6G00128, AA6G00137, AA6G00190, AA6G00240, AA6G00241, AA6G00243, AA6G00248, AA6G00251, AA6G00255, AA6G00257, AA6G00278, AA6G00288, AA6G00320, AA70G00022,
AA70G00027, AA710G00003, AA719G00001, AA71G00015, AA71G00016, AA71G00019, AA72G00003, AA72G00007, AA72G00027, AA73G00002, AA73G00017, AA74G00011, AA74G00014, AA74G00020, AA74G00033, AA753G00001, AA75G00042, AA75G00048, AA77G00018, AA780G00001, AA78G00013, AA78G00017, AA78G00035, AA78G00037, AA78G00038,
AA78G00041, AA78G00043, AA79G00007, AA79G00018, AA79G00032, AA79G00036, AA7G00005, AA7G00028, AA7G00045, AA7G00048, AA7G00049, AA7G00081, AA7G00082, AA7G00084, AA7G00094, AA7G00112, AA7G00118, AA7G00144, AA7G00149, AA803G00001, AA809G00001, AA80G00018, AA81G00002, AA81G00039, AA81G00042,
AA81G00052, AA81G00055, AA820G00003, AA826G00002, AA82G00016, AA830G00002, AA844G00001, AA84G00003, AA85G00013, AA87G00010, AA87G00018, AA87G00042, AA87G00048, AA87G00057, AA87G00090, AA87G00102, AA87G00103, AA87G00106, AA87G00111, AA87G00112, AA87G00144, AA87G00156, AA87G00172, AA87G00173, AA87G00189,
AA87G00223, AA87G00268, AA87G00302, AA87G00306, AA87G00346, AA87G00356, AA87G00379, AA87G00380, AA87G00385, AA88G00012, AA89G00006, AA89G00007, AA89G00009, AA89G00017, AA89G00018, AA89G00019, AA89G00020, AA89G00031, AA89G00058, AA8G00006, AA8G00011, AA8G00019, AA8G00049, AA8G00055, AA8G00057,
AA8G00066, AA8G00072, AA8G00092, AA8G00098, AA8G00107, AA8G00111, AA8G00122, AA8G00147, AA8G00180, AA8G00182, AA8G00218, AA8G00248, AA8G00251, AA8G00258, AA8G00259, AA8G00283, AA8G00294, AA8G00303, AA8G00307, AA8G00311, AA8G00315, AA8G00319, AA8G00321, AA8G00324, AA8G00356,
AA8G00357, AA8G00360, AA90G00016, AA90G00038, AA90G00043, AA90G00045, AA90G00080, AA91G00003, AA93G00022, AA93G00041, AA93G00042, AA93G00054, AA93G00056, AA93G00061, AA93G00066, AA93G00070, AA93G00078, AA93G00095, AA93G00120, AA93G00126, AA93G00165, AA93G00174, AA93G00178, AA93G00203, AA93G00204,
AA93G00205, AA93G00206, AA93G00234, AA93G00245, AA93G00252, AA93G00271, AA93G00274, AA95G00011, AA96G00020, AA96G00032, AA96G00072, AA96G00083, AA96G00101, AA96G00109, AA96G00110, AA96G00119, AA96G00124, AA96G00165, AA97G00011, AA97G00028, AA97G00034, AA98G00008, AA993G00001, AA99G00009, AA99G00016,
AA9G00010, AA9G00022, AA9G00035, AA9G00045, AA9G00061, AA9G00063, AA9G00077, AA9G00079, AA9G00080, AA9G00086, AA9G00090, AA9G00116, AA9G00128, AA9G00129, AA9G00155, AA9G00167, AA9G00173, AA9G00178, AA9G00180, AA9G00181, AA9G00195
